Biotin biosynthesis in Simkaniaceae bacterium

Genome GCA_018399055.1 (Chlamydiota); 3 of 8 orthologous groups present.

- UbiE, Ubiquinone/menaquinone biosynthesis C-methylase UbiE/MenG (COG2226): KFB95_01715 (QVL55949.1, 219 aa), KFB95_03145 (QVL56211.1, 206 aa), KFB95_04010 (QVL56367.1, 644 aa), KFB95_05245 (QVL54728.1, 250 aa), KFB95_06860 (QVL55030.1, 244 aa)
- BioF, 7-keto-8-aminopelargonate synthetase (COG0156; EC 2.3.1.47): KFB95_02610 (QVL56115.1, 386 aa)
  6-carboxyhexanoyl-[ACP] + L-alanine + H(+) = (8S)-8-amino-7-oxononanoate + holo-[ACP] + CO2
- BirA2, Biotin-protein ligase (COG0340; EC 6.3.4.15): KFB95_02060 (QVL56015.1, 244 aa)
  biotin + L-lysyl-[protein] + ATP = N(6)-biotinyl-L-lysyl-[protein] + AMP + diphosphate + H(+)
Not found in this genome: CypX (COG2124), BioW (COG1424), BioA (COG0161), BioD (COG0132), BioB (COG0502)
